Organism: Companilactobacillus farciminis. Proteins placed by automatic annotation (unreviewed entries).

Member: glycine hydroxymethyltransferase (EC 2.1.2.1). Genes: glyA (C5L30_000930, A0A4R5NFM4)
  (6R)-5,10-methylene-5,6,7,8-tetrahydrofolate + glycine + H2O = (6S)-5,6,7,8-tetrahydrofolate + L-serine [RHEA:15481]
Member: methylenetetrahydrofolate reductase (NADH) (EC 1.5.1.54); methylenetetrahydrofolate reductase [NAD(P)H] (EC 1.5.1.20). Genes: C5L30_001260 (A0A4V6PJK9)
  (6S)-5-methyl-5,6,7,8-tetrahydrofolate + NAD(+) = (6R)-5,10-methylene-5,6,7,8-tetrahydrofolate + NADH + H(+) [RHEA:19821]
Member: formate--tetrahydrofolate ligase (EC 6.3.4.3). Genes: fhs (C5L30_001171, A0A4R5NF29)
  (6S)-5,6,7,8-tetrahydrofolate + formate + ATP = (6R)-10-formyltetrahydrofolate + ADP + phosphate [RHEA:20221]
Member: methylenetetrahydrofolate dehydrogenase (NADP(+)) (EC 1.5.1.5); methenyltetrahydrofolate cyclohydrolase (EC 3.5.4.9). Genes: folD (C5L30_001590, A0A4R5NCG1)
  (6R)-5,10-methylene-5,6,7,8-tetrahydrofolate + NADP(+) = (6R)-5,10-methenyltetrahydrofolate + NADPH [RHEA:22812]
  (6R)-5,10-methenyltetrahydrofolate + H2O = (6R)-10-formyltetrahydrofolate + H(+) [RHEA:23700]

Pathway: tetrahydrofolate interconversion (one-carbon metabolism) in Companilactobacillus farciminis.
